Organism: Brachypodius melanocephalos. Proteins placed by automatic annotation (unreviewed entries).

Other members. Genes: Phka1 (BRAATR_R01134, A0A7K7LRS3), Phkb (BRAATR_R06063, A0A7K7LVB6), Phka2 (BRAATR_R13006, A0A7K7M1S5)

Pathway: glycogen metabolism (glycan biosynthesis) in Brachypodius melanocephalos.
